Peptidoglycan recycling in Pseudomonas flexibilis

Class: Cell wall biogenesis. Proteins placed by automatic annotation (unreviewed entries).

Member: anhydro-N-acetylmuramic acid kinase (EC 2.7.1.170). Genes: anmK (PT85_16825, A0A0B3BRC9)
  1,6-anhydro-N-acetyl-beta-muramate + ATP + H2O = N-acetyl-D-muramate 6-phosphate + ADP + H(+) [RHEA:24952]
Member: UDP-N-acetylmuramate L-alanyl-gamma-D-glutamyl-meso-2,6-diaminoheptanedioate ligase (EC 6.3.2.45). Genes: mpl (PT85_09490, A0A0B3BP87)
  UDP-N-acetyl-alpha-D-muramate + L-alanyl-gamma-D-glutamyl-meso-2,6-diaminopimelate + ATP = UDP-N-acetyl-alpha-D-muramoyl-L-alanyl-gamma-D-glutamyl-meso-2,6-diaminopimelate + ADP + phosphate + H(+) [RHEA:29563]
Other members. Genes: nagZ (PT85_01710, A0A0B3C039)
